Nitrate reduction (assimilation) in Mycolicibacterium grossiae

Class: Nitrogen metabolism. Proteins placed by automatic annotation (unreviewed entries).

Member: assimilatory sulfite reductase (ferredoxin) (EC 1.8.7.1). Genes: BEL07_23840 (A0A1E8PY87), BEL07_13985 (A0A1E8Q3K3)
  hydrogen sulfide + 6 oxidized [2Fe-2S]-[ferredoxin] + 3 H2O = sulfite + 6 reduced [2Fe-2S]-[ferredoxin] + 7 H(+) [RHEA:23132]
